Organism: Prasinoderma coloniale
Source: MapMan bin assignment (PLAZA 5.0)

Synthase (1):
PRCOL_00004560

MapMan bin: Lipid metabolism > glycerolipid biosynthesis > phosphatidylserine > base-exchange pathway
Identifier: 5.2.6.1
Parent bin: Lipid metabolism > glycerolipid biosynthesis > phosphatidylserine
Child terms with annotated genes: Lipid metabolism > glycerolipid biosynthesis > phosphatidylserine > base-exchange pathway > base-exchange-type phosphatidylserine synthase (1)
